GMP biosynthesis in Parasulfuritortus cantonensis

Class: Purine metabolism. Proteins placed by automatic annotation (unreviewed entries).

Sub-pathway: GMP from XMP (L-Gln route)
Step 1 of 1: GMP synthase (glutamine-hydrolyzing) (EC 6.3.5.2). Genes: guaA (EZJ19_07635, A0A4R1BDN4)
  XMP + L-glutamine + ATP + H2O = GMP + L-glutamate + AMP + diphosphate + 2 H(+) [RHEA:11680]
